Organism: Chitinophaga eiseniae. Proteins placed by automatic annotation (unreviewed entries).

Sub-pathway: glutaryl-CoA from L-lysine
Step 6 of 6: dihydrolipoyllysine-residue succinyltransferase (EC 2.3.1.61). Genes: SAMN04488128_102151 (A0A1T4Q3I1), odhB (HGH91_16655, A0A847SJD2)
  N(6)-[(R)-dihydrolipoyl]-L-lysyl-[protein] + succinyl-CoA = N(6)-[(R)-S(8)-succinyldihydrolipoyl]-L-lysyl-[protein] + CoA [RHEA:15213]

Pathway: L-lysine degradation via saccharopine pathway (amino-acid degradation) in Chitinophaga eiseniae.
